ADP-L-glycero-beta-D-manno-heptose biosynthesis in Caedimonas varicaedens

Class: Nucleotide-sugar biosynthesis. Proteins placed by automatic annotation (unreviewed entries).

Sub-pathway: ADP-L-glycero-beta-D-manno-heptose from D-glycero-beta-D-manno-heptose 7-phosphate
Step 3 of 4: D-glycero-beta-D-manno-heptose 1-phosphate adenylyltransferase (EC 2.7.7.70); D-glycero-beta-D-manno-heptose-7-phosphate kinase (EC 2.7.1.167). Genes: hldE (Cva_00882, A0A0K8MED4)
  D-glycero-beta-D-manno-heptose 1-phosphate + ATP + H(+) = ADP-D-glycero-beta-D-manno-heptose + diphosphate [RHEA:27465]
  D-glycero-beta-D-manno-heptose 7-phosphate + ATP = D-glycero-beta-D-manno-heptose 1,7-bisphosphate + ADP + H(+) [RHEA:27473]
Step 4 of 4: ADP-glyceromanno-heptose 6-epimerase (EC 5.1.3.20). Genes: hldD (Cva_00038, A0A0K8MAD8)
  ADP-D-glycero-beta-D-manno-heptose = ADP-L-glycero-beta-D-manno-heptose [RHEA:17577]
